Peptidoglycan biosynthesis - Shigella flexneri NCTC1 (serotype 2a)
KEGG pathway sft00550
Organism: Shigella flexneri NCTC1 (serotype 2a) (Prokaryotes > Bacteria > Enterobacteria > Shigella)
The steps and any description are KEGG's general ones. This genome's genes are matched to them by orthology.
Class: Metabolism > Glycan biosynthesis and metabolism

Peptidoglycan is a macromolecule made of long aminosugar strands cross-linked by short peptides. It forms the cell wall in bacteria surrounding the cytoplasmic membrane. The glycan strands are typically comprised of repeating N-acetylglucosamine (GlcNAc) and N-acetylmuramic acid (MurNAc) disaccharides. Each MurNAc is linked to a peptide of three to five amino acid residues. Disaccharide subunits are first assembled on the cytoplasmic side of the bacterial membrane on a polyisoprenoid anchor (lipid I and II). Polymerization of disaccharide subunits by transglycosylases and cross-linking of glycan strands by transpeptidases occur on the other side of the membrane. Bacterial cell wall biosynthesis inhibitors form a major class of antibiotics.

## Reactions
  UDP-N-acetyl-alpha-D-glucosamine => UDP-N-acetyl-3-(1-carboxyvinyl)-D-glucosamine. Phosphoenolpyruvate + UDP-N-acetyl-alpha-D-glucosamine <=> UDP-N-acetyl-3-(1-carboxyvinyl)-D-glucosamine + Orthophosphate (R00660, EC 2.5.1.7). Catalysed by UDP-N-acetylglucosamine 1-carboxyvinyltransferase: murA (NCTC1_03505).
  UDP-N-acetyl-3-(1-carboxyvinyl)-D-glucosamine => UDP-N-acetylmuramate. UDP-N-acetylmuramate + NAD+ <=> UDP-N-acetyl-3-(1-carboxyvinyl)-D-glucosamine + NADH + H+ (R03191, EC 1.3.1.98). Catalysed by UDP-N-acetylmuramate dehydrogenase: murB (NCTC1_04390).
  UDP-N-acetylmuramate => UDP-N-acetylmuramoyl-L-alanine. ATP + UDP-N-acetylmuramate + L-Alanine <=> ADP + Orthophosphate + UDP-N-acetylmuramoyl-L-alanine (R03193, EC 6.3.2.8). Catalysed by UDP-N-acetylmuramate--alanine ligase: murC (NCTC1_00089).
  UDP-N-acetylmuramoyl-L-alanine => UDP-N-acetylmuramoyl-L-alanyl-D-glutamate. ATP + UDP-N-acetylmuramoyl-L-alanine + D-Glutamate <=> ADP + Orthophosphate + UDP-N-acetylmuramoyl-L-alanyl-D-glutamate (R02783, EC 6.3.2.9). Catalysed by UDP-N-acetylmuramoylalanine--D-glutamate ligase: murD (NCTC1_00086).
  UDP-N-acetylmuramoyl-L-alanyl-gamma-D-glutamyl-L-lysine + D-Alanyl-D-alanine => UDPMurNAc(oyl-L-Ala-D-gamma-Glu-L-Lys-D-Ala-D-Ala). ATP + UDP-N-acetylmuramoyl-L-alanyl-gamma-D-glutamyl-L-lysine + D-Alanyl-D-alanine <=> ADP + Orthophosphate + UDPMurNAc(oyl-L-Ala-D-gamma-Glu-L-Lys-D-Ala-D-Ala) (R04573, EC 6.3.2.10). Catalysed by UDP-N-acetylmuramoyl-tripeptide--D-alanyl-D-alanine ligase: murF (NCTC1_00084).
  UDPMurNAc(oyl-L-Ala-D-gamma-Glu-L-Lys-D-Ala-D-Ala) + di-trans,poly-cis-Undecaprenyl phosphate => MurAc(oyl-L-Ala-D-gamma-Glu-L-Lys-D-Ala-D-Ala)-diphospho-undecaprenol. UDPMurNAc(oyl-L-Ala-D-gamma-Glu-L-Lys-D-Ala-D-Ala) + di-trans,poly-cis-Undecaprenyl phosphate <=> UMP + MurAc(oyl-L-Ala-D-gamma-Glu-L-Lys-D-Ala-D-Ala)-diphospho-undecaprenol (R05629, EC 2.7.8.13). Catalysed by phospho-N-acetylmuramoyl-pentapeptide-transferase: mraY (NCTC1_00085).
  MurAc(oyl-L-Ala-D-gamma-Glu-L-Lys-D-Ala-D-Ala)-diphospho-undecaprenol => Undecaprenyl-diphospho-N-acetylmuramoyl-(N-acetylglucosamine)-L-alanyl-gamma-D-glutamyl-L-lysyl-D-alanyl-D-alanine. MurAc(oyl-L-Ala-D-gamma-Glu-L-Lys-D-Ala-D-Ala)-diphospho-undecaprenol + UDP-N-acetyl-alpha-D-glucosamine <=> Undecaprenyl-diphospho-N-acetylmuramoyl-(N-acetylglucosamine)-L-alanyl-gamma-D-glutamyl-L-lysyl-D-alanyl-D-alanine + UDP (R05662, EC 2.4.1.227). Catalysed by UDP-N-acetylglucosamine--N-acetylmuramyl-(pentapeptide) pyrophosphoryl-undecaprenol N-acetylglucosamine transferase: murG (NCTC1_00088).
  UDP-N-acetylmuramoyl-L-alanyl-D-glutamate => UDP-N-acetylmuramoyl-L-alanyl-gamma-D-glutamyl-meso-2,6-diaminopimelate. ATP + UDP-N-acetylmuramoyl-L-alanyl-D-glutamate + meso-2,6-Diaminoheptanedioate <=> ADP + Orthophosphate + UDP-N-acetylmuramoyl-L-alanyl-gamma-D-glutamyl-meso-2,6-diaminopimelate (R02788, EC 6.3.2.13). Catalysed by UDP-N-acetylmuramoyl-L-alanyl-D-glutamate--2,6-diaminopimelate ligase: murE (NCTC1_00083).
  UDP-N-acetylmuramoyl-L-alanyl-gamma-D-glutamyl-meso-2,6-diaminopimelate + D-Alanyl-D-alanine => UDP-N-acetylmuramoyl-L-alanyl-D-glutamyl-6-carboxy-L-lysyl-D-alanyl-D-alanine. ATP + UDP-N-acetylmuramoyl-L-alanyl-gamma-D-glutamyl-meso-2,6-diaminopimelate + D-Alanyl-D-alanine <=> ADP + Orthophosphate + UDP-N-acetylmuramoyl-L-alanyl-D-glutamyl-6-carboxy-L-lysyl-D-alanyl-D-alanine (R04617, EC 6.3.2.10). Catalysed by UDP-N-acetylmuramoyl-tripeptide--D-alanyl-D-alanine ligase: murF.
  UDP-N-acetylmuramoyl-L-alanyl-D-glutamyl-6-carboxy-L-lysyl-D-alanyl-D-alanine + di-trans,poly-cis-Undecaprenyl phosphate => Undecaprenyl-diphospho-N-acetylmuramoyl-L-alanyl-D-glutamyl-meso-2,6-diaminopimeloyl-D-alanyl-D-alanine. UDP-N-acetylmuramoyl-L-alanyl-D-glutamyl-6-carboxy-L-lysyl-D-alanyl-D-alanine + di-trans,poly-cis-Undecaprenyl phosphate <=> UMP + Undecaprenyl-diphospho-N-acetylmuramoyl-L-alanyl-D-glutamyl-meso-2,6-diaminopimeloyl-D-alanyl-D-alanine (R05630, EC 2.7.8.13). Catalysed by phospho-N-acetylmuramoyl-pentapeptide-transferase: mraY.
  Undecaprenyl-diphospho-N-acetylmuramoyl-L-alanyl-D-glutamyl-meso-2,6-diaminopimeloyl-D-alanyl-D-alanine => Undecaprenyl-diphospho-N-acetylmuramoyl-(N-acetylglucosamine)-L-alanyl-D-glutamyl-meso-2,6-diaminopimeloyl-D-alanyl-D-alanine. Undecaprenyl-diphospho-N-acetylmuramoyl-L-alanyl-D-glutamyl-meso-2,6-diaminopimeloyl-D-alanyl-D-alanine + UDP-N-acetyl-alpha-D-glucosamine <=> Undecaprenyl-diphospho-N-acetylmuramoyl-(N-acetylglucosamine)-L-alanyl-D-glutamyl-meso-2,6-diaminopimeloyl-D-alanyl-D-alanine + UDP (R05032, EC 2.4.1.227). Catalysed by UDP-N-acetylglucosamine--N-acetylmuramyl-(pentapeptide) pyrophosphoryl-undecaprenol N-acetylglucosamine transferase: murG.
  UDP-N-acetyl-3-(1-carboxyvinyl)-D-glucosamine => UDP-N-acetylmuramate. UDP-N-acetylmuramate + NADP+ <=> UDP-N-acetyl-3-(1-carboxyvinyl)-D-glucosamine + NADPH + H+ (R03192, EC 1.3.1.98). Catalysed by UDP-N-acetylmuramate dehydrogenase: murB.
  D-Alanine <=> D-Alanyl-D-alanine. ATP + 2 D-Alanine <=> ADP + Orthophosphate + D-Alanyl-D-alanine (R01150, EC 6.3.2.4). Catalysed by D-alanine-D-alanine ligase: ddl_2 (NCTC1_00243), ddl_1 (NCTC1_00090).
  trans,trans-Farnesyl diphosphate => di-trans,poly-cis-Undecaprenyl diphosphate. trans,trans-Farnesyl diphosphate + 8 Isopentenyl diphosphate <=> di-trans,poly-cis-Undecaprenyl diphosphate + 8 Diphosphate (R06447, EC 2.5.1.31). Catalysed by undecaprenyl diphosphate synthase: yaeS (NCTC1_00169).
  di-trans,poly-cis-Undecaprenyl diphosphate => di-trans,poly-cis-Undecaprenyl phosphate. di-trans,poly-cis-Undecaprenyl diphosphate + H2O <=> di-trans,poly-cis-Undecaprenyl phosphate + Orthophosphate (R05627, EC 3.6.1.27). Catalysed by undecaprenyl-diphosphatase: bacA (NCTC1_03355).

## Other genes on the map
  mtgA (NCTC1_03524): monofunctional biosynthetic peptidoglycan transglycosylase,Penicillin-binding protein 1A,monofunctional biosynthetic peptidoglycan transglycosylase,Membrane carboxypeptidase/penicillin-binding protein,monofunctional biosynthetic peptidoglycan transglycosylase,Transglycosylase [K03814; EC 2.4.99.28]
  mrcA (NCTC1_03695): peptidoglycan synthetase,Penicillin-binding protein 1A,penicillin-binding protein 1a,Membrane carboxypeptidase/penicillin-binding protein,penicillin-binding protein, 1A family,Transglycosylase [K05366; EC 2.4.99.28, 3.4.16.4]
  mrcB (NCTC1_00144): penicillin-binding protein 1b,Murein polymerase,bifunctional glycosyl transferase/transpeptidase,Membrane carboxypeptidase/penicillin-binding protein,penicillin-binding protein 1B,Transglycosylase [K05365; EC 2.4.99.28, 3.4.16.4]
  pbpC (NCTC1_02820): penicillin-binding protein 1C,Penicillin-binding protein 1A/1B,penicillin-binding protein 1C,Membrane carboxypeptidase/penicillin-binding protein PbpC,penicillin-binding protein 1C,Transglycosylase [K05367; EC 2.4.99.28]
  mrdA (NCTC1_00695): penicillin-binding protein 2,Peptidoglycan synthase FtsI precursor,penicillin-binding protein 2,Membrane carboxypeptidase/penicillin-binding protein,penicillin-binding protein 2,Penicillin binding protein transpeptidase domain [K05515; EC 3.4.16.4]
  ftsI (NCTC1_00082): peptidoglycan synthetase FtsI,Peptidoglycan synthase FtsI precursor,peptidoglycan synthase FtsI,Membrane carboxypeptidase/penicillin-binding protein,stage V sporulation protein D,Penicillin binding protein transpeptidase domain [K03587; EC 3.4.16.4]
  dacC (NCTC1_00801): D-alanyl-D-alanine carboxypeptidase,D-alanyl-D-alanine carboxypeptidase dacC precursor,D-alanyl-D-alanine carboxypeptidase fraction C,D-alanyl-D-alanine carboxypeptidase [K07258; EC 3.4.16.4]
  dacA (NCTC1_00698): D-alanyl-D-alanine carboxypeptidase,D-alanyl-D-alanine carboxypeptidase dacA precursor,D-alanyl-D-alanine carboxypeptidase fraction A,D-alanyl-D-alanine carboxypeptidase [K07258; EC 3.4.16.4]
  dacB (NCTC1_03498): D-alanyl-D-alanine carboxypeptidase,D-alanyl-D-alanine carboxypeptidase dacB precursor,D-alanyl-D-alanine carboxypeptidase/endopeptidase,D-alanyl-D-alanine carboxypeptidase/D-alanyl-D-alanine-endopeptidase, D-Ala-D-Ala carboxypeptidase 3 (S13) family [K07259; EC 3.4.16.4, 3.4.21.-]
